# Pyruvate metabolism - Rhizobium jaguaris
KEGG pathway rjg00620
Organism: Rhizobium jaguaris (Prokaryotes > Bacteria > Alphaproteobacteria > Rhizobium)
Derived from the reference map by orthology, which does not show that the pathway is active here.
Class: Metabolism > Carbohydrate metabolism

Pyruvate oxidation, pyruvate => acetyl-CoA (module M00307, complete in this genome):
Step 1: Pyruvate + Thiamin diphosphate => 2-(alpha-Hydroxyethyl)thiamine diphosphate. Pyruvate + Thiamin diphosphate <=> 2-(alpha-Hydroxyethyl)thiamine diphosphate + CO2 (R00014, EC 1.2.4.1). Catalysed by pyruvate dehydrogenase E1 component subunit alpha: pdhA (CCGE525_09875); pyruvate dehydrogenase E1 component subunit beta: CCGE525_09880.
Step 2: 2-(alpha-Hydroxyethyl)thiamine diphosphate + Enzyme N6-(lipoyl)lysine <=> [Dihydrolipoyllysine-residue acetyltransferase] S-acetyldihydrolipoyllysine + Thiamin diphosphate (R03270, EC 1.2.4.1). Catalysed by pyruvate dehydrogenase E1 component subunit alpha: pdhA; pyruvate dehydrogenase E1 component subunit beta: CCGE525_09880.
Step 3: [Dihydrolipoyllysine-residue acetyltransferase] S-acetyldihydrolipoyllysine <=> Acetyl-CoA + Enzyme N6-(dihydrolipoyl)lysine. Acetyl-CoA + Enzyme N6-(dihydrolipoyl)lysine <=> CoA + [Dihydrolipoyllysine-residue acetyltransferase] S-acetyldihydrolipoyllysine (R02569, EC 2.3.1.12). Catalysed by pyruvate dehydrogenase E2 component (dihydrolipoyllysine-residue acetyltransferase): CCGE525_09885.
- Alternative to steps 1-3: Pyruvate => Acetyl-CoA. Pyruvate + CoA + NAD+ <=> Acetyl-CoA + CO2 + NADH + H+ (R00209, EC 1.2.1.104). Catalysed by pyruvate dehydrogenase E1 component subunit alpha: pdhA; pyruvate dehydrogenase E1 component subunit beta: CCGE525_09880; dihydrolipoyl dehydrogenase: lpdA (CCGE525_09895), CCGE525_19785; pyruvate dehydrogenase E2 component (dihydrolipoyllysine-residue acetyltransferase): CCGE525_09885.
Step 4: Enzyme N6-(dihydrolipoyl)lysine <=> Enzyme N6-(lipoyl)lysine. Enzyme N6-(dihydrolipoyl)lysine + NAD+ <=> Enzyme N6-(lipoyl)lysine + NADH + H+ (R07618, EC 1.8.1.4). Catalysed by dihydrolipoyl dehydrogenase: lpdA, CCGE525_19785.

Phosphate acetyltransferase-acetate kinase pathway, acetyl-CoA => acetate (module M00579, complete in this genome):
Step 1: Acetyl-CoA <=> Acetyl phosphate. Acetyl-CoA + Orthophosphate <=> CoA + Acetyl phosphate (R00230, EC 2.3.1.8). Catalysed by phosphate acetyltransferase: CCGE525_22230.
Step 2: Acetyl phosphate <=> Acetate. ATP + Acetate <=> ADP + Acetyl phosphate (R00315, EC 2.7.2.1). Catalysed by acetate kinase: CCGE525_22225.

CAM (Crassulacean acid metabolism), light (module M00169, complete in this genome):
Step 1: (S)-Malate <=> Pyruvate + CO2. (S)-Malate + NADP+ <=> Pyruvate + CO2 + NADPH + H+ (R00216, EC 1.1.1.40). Catalysed by malate dehydrogenase (oxaloacetate-decarboxylating)(NADP+): CCGE525_02990, CCGE525_11520.
Step 2: Pyruvate <=> Phosphoenolpyruvate. ATP + Pyruvate + Orthophosphate <=> AMP + Phosphoenolpyruvate + Diphosphate (R00206, EC 2.7.9.1). Catalysed by pyruvate, orthophosphate dikinase: CCGE525_05900.

Further reactions:
- Oxaloacetate <=> (S)-Malate. (S)-Malate + NAD+ <=> Oxaloacetate + NADH + H+ (R00342, EC 1.1.1.37). Catalysed by malate dehydrogenase: mdh (CCGE525_19835).
- Phosphoenolpyruvate => Pyruvate. ATP + Pyruvate <=> ADP + Phosphoenolpyruvate (R00200, EC 2.7.1.40). Catalysed by pyruvate kinase: pyk (CCGE525_17390).
- Acetyl phosphate => Acetate. Acetyl phosphate + H2O <=> Acetate + Orthophosphate (R00317, EC 3.6.1.7). Catalysed by acylphosphatase: CCGE525_05690.
- Acetate <=> Acetyl adenylate. ATP + Acetate <=> Diphosphate + Acetyl adenylate (R00316, EC 6.2.1.1). Catalysed by acetyl-CoA synthetase: CCGE525_19190, acs (CCGE525_22080), acs (CCGE525_34295).
- Acetyl adenylate <=> Acetyl-CoA. Acetyl adenylate + CoA <=> AMP + Acetyl-CoA (R00236, EC 6.2.1.1). Catalysed by acetyl-CoA synthetase: CCGE525_19190, acs.
- Acetyl-CoA => Acetoacetyl-CoA. 2 Acetyl-CoA <=> CoA + Acetoacetyl-CoA (R00238, EC 2.3.1.9). Catalysed by acetyl-CoA C-acetyltransferase: CCGE525_03895, CCGE525_20715, CCGE525_21410.
- Acetyl-CoA => (S)-Malate. (S)-Malate + CoA <=> Acetyl-CoA + H2O + Glyoxylate (R00472, EC 2.3.3.9). Catalysed by malate synthase: CCGE525_00285.
- Pyruvate => Oxaloacetate. ATP + Pyruvate + HCO3- <=> ADP + Orthophosphate + Oxaloacetate (R00344, EC 6.4.1.1). Catalysed by pyruvate carboxylase: pyc (CCGE525_21515).
- Acetate <=> Acetyl-CoA. Succinyl-CoA + Acetate <=> Acetyl-CoA + Succinate (R10343, EC 2.8.3.18). Catalysed by succinyl-CoA:acetate CoA-transferase: CCGE525_33525.
- Acetyl-CoA => Malonyl-CoA. ATP + Acetyl-CoA + HCO3- <=> ADP + Orthophosphate + Malonyl-CoA (R00742, EC 6.4.1.2). Catalysed by acetyl-CoA carboxylase, biotin carboxylase subunit: accC (CCGE525_08465), CCGE525_23120; acetyl-CoA carboxylase carboxyl transferase subunit alpha: CCGE525_19460; acetyl-CoA carboxylase carboxyl transferase subunit beta: CCGE525_00140; acetyl-CoA carboxylase biotin carboxyl carrier protein: CCGE525_08470, CCGE525_23115.
- Acetyl-CoA <=> Acetate. Acetyl-CoA + Propanoate <=> Acetate + Propanoyl-CoA (R00928, EC 2.8.3.1). Catalysed by propionate CoA-transferase: CCGE525_18650.
- Acetyl-CoA => alpha-Isopropylmalate. alpha-Isopropylmalate + CoA <=> Acetyl-CoA + 3-Methyl-2-oxobutanoic acid + H2O (R01213, EC 2.3.3.13). Catalysed by 2-isopropylmalate synthase: CCGE525_07195, leuA (CCGE525_14105).
- (R)-Lactate => Pyruvate. (R)-Lactate + 2 Ferricytochrome c <=> Pyruvate + 2 Ferrocytochrome c + 2 H+ (R00197, EC 1.1.2.4). Catalysed by D-lactate dehydrogenase (cytochrome): CCGE525_12620.
- (R)-Lactate <=> Pyruvate. (R)-Lactate + NAD+ <=> Pyruvate + NADH + H+ (R00704, EC 1.1.1.28). Catalysed by D-lactate dehydrogenase: CCGE525_00385.
- Oxaloacetate <=> Phosphoenolpyruvate. ATP + Oxaloacetate <=> ADP + Phosphoenolpyruvate + CO2 (R00341, EC 4.1.1.49). Catalysed by phosphoenolpyruvate carboxykinase (ATP): CCGE525_00210.
- Phosphoenolpyruvate => Pyruvate. Nucleoside triphosphate + Pyruvate <=> NDP + Phosphoenolpyruvate (R02320, EC 2.7.1.40). Catalysed by pyruvate kinase: pyk.
- (S)-Malate <=> Fumarate. (S)-Malate <=> Fumarate + H2O (R01082, EC 4.2.1.2). Catalysed by fumarate hydratase, class I: CCGE525_11600; fumarate hydratase, class II: fumC (CCGE525_11590).
- (S)-Lactate => Pyruvate. (S)-Lactate + 2 Ferricytochrome c <=> Pyruvate + 2 Ferrocytochrome c + 2 H+ (R00196, EC 1.1.2.3). Catalysed by L-lactate dehydrogenase (cytochrome): CCGE525_11280, CCGE525_14505.
- Ethanol <=> Acetaldehyde. Ethanol + NADP+ <=> Acetaldehyde + NADPH + H+ (R00746, EC 1.1.1.2). Catalysed by alcohol dehydrogenase (NADP+): CCGE525_12390.
- Acetaldehyde <=> Acetate. Acetaldehyde + NAD+ + H2O <=> Acetate + NADH + H+ (R00710, EC 1.2.1.3). Catalysed by aldehyde dehydrogenase (NAD+): CCGE525_28095, CCGE525_30340.
- Acetaldehyde <=> Acetate. Acetaldehyde + NADP+ + H2O <=> Acetate + NADPH + H+ (R00711, EC 1.2.1.-). Catalysed by aldehyde dehydrogenase: CCGE525_27935.
- Ethanol <=> Acetaldehyde. Ethanol + NAD+ <=> Acetaldehyde + NADH + H+ (R00754, EC 1.1.1.1). Catalysed by alcohol dehydrogenase: CCGE525_06340; S-(hydroxymethyl)glutathione dehydrogenase / alcohol dehydrogenase: CCGE525_10880, CCGE525_24635; alcohol dehydrogenase, propanol-preferring: CCGE525_06340, CCGE525_33465.
- (R)-S-Lactoylglutathione => (R)-Lactate. (R)-S-Lactoylglutathione + H2O <=> Glutathione + (R)-Lactate (R01736, EC 3.1.2.6). Catalysed by hydroxyacylglutathione hydrolase: CCGE525_13765, gloB (CCGE525_19385).
- (R)-Lactaldehyde <=> Methylglyoxal. (R)-Lactaldehyde + NAD+ <=> Methylglyoxal + NADH + H+ (R02527, EC 1.1.1.79). Catalysed by glyoxylate/hydroxypyruvate reductase: CCGE525_01390, CCGE525_28105.
- (R)-S-Lactoylglutathione <=> Methylglyoxal. (R)-S-Lactoylglutathione <=> Glutathione + Methylglyoxal (R02530, EC 4.4.1.5). Catalysed by lactoylglutathione lyase: CCGE525_03510, CCGE525_09585.

Compounds on the reference map, across all species:
Pyruvate; Acetyl-CoA; Acetate; Oxaloacetate; Succinate; Formate; Thiamin diphosphate; Phosphoenolpyruvate; Malonyl-CoA; Acetaldehyde; Fumarate; (S)-Malate; (S)-Lactate; Acetyl phosphate; (R)-Lactate; Acetoacetyl-CoA; (S)-Lactaldehyde; Ethanol; Methylglyoxal; (R)-Lactaldehyde; (R)-2-Hydroxybutane-1,2,4-tricarboxylate; (R)-2-Ethylmalate; alpha-Isopropylmalate; Acetylenedicarboxylate; (R)-S-Lactoylglutathione; 2-Hydroxyethylenedicarboxylate; 2-(alpha-Hydroxyethyl)thiamine diphosphate; Acetyl adenylate; 2-Propylmalate; Enzyme N6-(lipoyl)lysine; Enzyme N6-(dihydrolipoyl)lysine; [Dihydrolipoyllysine-residue acetyltransferase] S-acetyldihydrolipoyllysine

Modules complete in this genome:
- Phosphate acetyltransferase-acetate kinase pathway, acetyl-CoA => acetate (M00579)
- Pyruvate oxidation, pyruvate => acetyl-CoA (M00307)
- CAM (Crassulacean acid metabolism), light (M00169)

Related pathways:
- Glycolysis / Gluconeogenesis; Citrate cycle (TCA cycle); Fatty acid biosynthesis; Alanine, aspartate and glutamate metabolism; Glycine, serine and threonine metabolism; Valine, leucine and isoleucine biosynthesis; Lysine biosynthesis; Glyoxylate and dicarboxylate metabolism; Propanoate metabolism; Butanoate metabolism; Nicotinate and nicotinamide metabolism
